FMN biosynthesis in Pseudomonas frederiksbergensis

Class: Cofactor biosynthesis. Proteins placed by automatic annotation (unreviewed entries).

Sub-pathway: FMN from riboflavin (ATP route)
Step 1 of 1: riboflavin kinase (EC 2.7.1.26); FAD synthase (EC 2.7.7.2). Genes: BLL42_17420 (A0A1J0EN06), BK666_25935 (A0A423JSC9)
  riboflavin + ATP = FMN + ADP + H(+) [RHEA:14357]
  FMN + ATP + H(+) = FAD + diphosphate [RHEA:17237]
